Aminobenzoate degradation - Streptomyces spectabilis
KEGG pathway sspb00627
Organism: Streptomyces spectabilis (Prokaryotes > Bacteria > Actinomycetota > Streptomyces)
Projected from a reference pathway through KEGG orthologs, so not all of it need apply to this organism.
Class: Metabolism > Xenobiotics biodegradation and metabolism

## Reactions
  Anthranilate => Anthraniloyl-CoA. ATP + Anthranilate + CoA <=> AMP + Diphosphate + Anthraniloyl-CoA (R00982, EC 6.2.1.32). Catalysed by 2-aminobenzoate-CoA ligase: CP982_31390.
  Anthraniloyl-CoA => 2-Amino-5-oxocyclohex-1-enecarbonyl-CoA. Anthraniloyl-CoA + Oxygen + 2 NADH + 2 H+ <=> 2-Amino-5-oxocyclohex-1-enecarbonyl-CoA + H2O + 2 NAD+ (R03998, EC 1.14.13.40). Catalysed by anthraniloyl-CoA monooxygenase: CP982_05280, CP982_31380.
  Anthraniloyl-CoA => 2-Amino-5-oxocyclohex-1-enecarbonyl-CoA. Anthraniloyl-CoA + Oxygen + 2 NADPH + 2 H+ <=> 2-Amino-5-oxocyclohex-1-enecarbonyl-CoA + H2O + 2 NADP+ (R03999, EC 1.14.13.40). Catalysed by anthraniloyl-CoA monooxygenase: CP982_05280, CP982_31380.
  Benzoyl phosphate => Benzoate. Benzoyl phosphate + H2O <=> Benzoate + Orthophosphate (R01421, EC 3.6.1.7). Catalysed by acylphosphatase: CP982_29810.
  4-Hydroxybenzaldehyde => 4-Hydroxybenzoate. 4-Hydroxybenzaldehyde + NAD+ + H2O <=> 4-Hydroxybenzoate + NADH + H+ (R01293, EC 1.2.1.28). Catalysed by benzaldehyde dehydrogenase (NAD): CP982_05675.
  Parathion => Paraoxon. Parathion + [Reduced NADPH---hemoprotein reductase] + Oxygen <=> Paraoxon + [Oxidized NADPH---hemoprotein reductase] + Sulfur + H2O (R05259, EC 1.14.14.1). Catalysed by cytochrome P450 / NADPH-cytochrome P450 reductase: CP982_39965.
  Benzaldehyde => Benzoate. Benzaldehyde + NAD+ + H2O <=> Benzoate + NADH + H+ (R01419, EC 1.2.1.28). Catalysed by benzaldehyde dehydrogenase (NAD): CP982_05675.
  Phenol => 4-Hydroxybenzoate. 4-Hydroxybenzoate <=> Phenol + CO2 (R01238, EC 4.1.1.61). Catalysed by flavin prenyltransferase: CP982_24290.
  Crotonoyl-CoA => (S)-3-Hydroxybutanoyl-CoA. (S)-3-Hydroxybutanoyl-CoA <=> Crotonoyl-CoA + H2O (R03026, EC 4.2.1.17). Catalysed by enoyl-CoA hydratase: CP982_29065, CP982_37525.
  Benzamide => Benzoate. Benzamide + H2O <=> Benzoate + Ammonia (R05590, EC 3.5.1.4). Catalysed by amidase: CP982_03070, CP982_03905, CP982_04390, CP982_04590, CP982_27025, CP982_35785, CP982_38245, CP982_41030, CP982_41055.
